One subsystem of 16bestgem Pylaiella littoralis, a genome-scale metabolic model of Pylaiella littoralis: 4 reactions and 3 genes.

- 3-methylxanthine + NAD(P)H + dioxygen + H+ → xanthine + NAD(P)+ + formaldehyde + H2O in the cytosol. rxn07757, encoded by predicted_E_siliculosus_1a_M_contig595_13798_1_vs_P-littoralis_Contig47.
- xanthine + NAD+ + H2O ⇌ urate + NADH + H+ in the cytosol. xanthine:NAD+ oxidoreductase, encoded by (P_littoralis_Contig974_13_4) or (P_littoralis_Contig215_54_1).
- xanthine + dioxygen + H2O → hydrogen peroxide + urate in the cytosol. Xanthine:oxygen oxidoreductase, encoded by (P_littoralis_Contig974_13_4) or (P_littoralis_Contig215_54_1).
- theophylline + NAD(P)H + dioxygen + H+ → 1-methylxanthine + NAD(P)+ + formaldehyde + H2O in the cytosol. theophylline N1-demethylase, encoded by predicted_E_siliculosus_1a_M_contig595_13798_1_vs_P-littoralis_Contig47.

Subsystem: theophylline degradation